Organism: Pyrinomonas methylaliphatogenes. Proteins placed by automatic annotation (unreviewed entries).

Other members. Genes: PYK22_02045 (A0A0B6WY47)

Pathway: L-arabinan degradation (glycan metabolism) in Pyrinomonas methylaliphatogenes.
